# EPHB2
Organism: Macaca mulatta

Ligands in cell-cell communication lists:
1. EFNA1: listed by ConnectomeDB2025; inferred from the human pair; PMID 22568954
2. EFNA2: listed by ConnectomeDB2025; inferred from the human pair; PMID 22568954
3. EFNA3: listed by ConnectomeDB2025; inferred from the human pair; PMID 22568954
4. EFNA5: listed by ConnectomeDB2025; inferred from the human pair; PMID 15107857, 22568954
5. EFNB1: listed by ConnectomeDB2025; inferred from the human pair; PMID 22568954, 29059157
6. EFNB2: listed by ConnectomeDB2025; inferred from the human pair; PMID 11780069, 18713744, 22568954
7. EFNB3: listed by ConnectomeDB2025; inferred from the human pair; PMID 20410461, 22568954
8. EPHB2: listed by ConnectomeDB2025; inferred from the human pair; PMID 28747399
9. EPHB6: listed by ConnectomeDB2025; inferred from the human pair; PMID 21737611